Organism: Fragaria vesca
Source: MapMan bin assignment (PLAZA 5.0)

Subgroup 1 (15):
FvH4_1g08840, FvH4_1g16180, FvH4_1g17150, FvH4_2g01410, FvH4_2g20460, FvH4_2g33321, FvH4_2g33340, FvH4_2g34170, FvH4_2g34230, FvH4_6g01060, FvH4_6g01061, FvH4_6g35010, FvH4_6g35680, FvH4_7g12740, FvH4_7g28501

Subgroup 2 (3):
FvH4_4g07370, FvH4_3g01420, FvH4_3g11550

Subgroup 3 (5):
FvH4_5g10480, FvH4_5g10502, FvH4_2g10210, FvH4_5g10490, FvH4_3g45830

Subgroup 4 (7):
FvH4_3g37170, FvH4_5g01310, FvH4_7g02830, FvH4_7g02840, FvH4_7g12740, FvH4_7g18050, FvH4_7g23950

Subgroup 5 (8):
FvH4_2g38090, FvH4_3g06570, FvH4_3g33200, FvH4_3g42040, FvH4_3g42041, FvH4_3g42350, FvH4_6g40300, FvH4_7g04630

Subgroup 6 (1):
FvH4_1g04670

Subgroup 7 (1):
FvH4_7g29630

MapMan bin: Protein homeostasis > proteolysis > serine-type peptidase activities > S8-class protease (subtilisin) families
Identifier: 19.4.2.1
Parent bin: Protein homeostasis > proteolysis > serine-type peptidase activities
Child terms with annotated genes: Protein homeostasis > proteolysis > serine-type peptidase activities > S8-class protease (subtilisin) families > protease (SBT1) (15); Protein homeostasis > proteolysis > serine-type peptidase activities > S8-class protease (subtilisin) families > protease (SBT2) (3); Protein homeostasis > proteolysis > serine-type peptidase activities > S8-class protease (subtilisin) families > protease (SBT3) (5); Protein homeostasis > proteolysis > serine-type peptidase activities > S8-class protease (subtilisin) families > protease (SBT4) (7); Protein homeostasis > proteolysis > serine-type peptidase activities > S8-class protease (subtilisin) families > protease (SBT5) (8); Protein homeostasis > proteolysis > serine-type peptidase activities > S8-class protease (subtilisin) families > protease (SBT6.1) (1); Protein homeostasis > proteolysis > serine-type peptidase activities > S8-class protease (subtilisin) families > protease (SBT6.2) (1)
